AMP biosynthesis via salvage pathway in Leptospira kanakyensis

Class: Purine metabolism. Proteins placed by automatic annotation (unreviewed entries).

Sub-pathway: AMP from ADP
Step 1 of 1: adenylate kinase (EC 2.7.4.3). Genes: adk (EHQ18_03725, A0A6N4Q4Y4)
  AMP + ATP = 2 ADP [RHEA:12973]

Sub-pathway: AMP from adenine
Step 1 of 1: adenine phosphoribosyltransferase (EC 2.4.2.7). Genes: apt (EHQ18_02375, A0A6N4QJH3)
  AMP + diphosphate = 5-phospho-alpha-D-ribose 1-diphosphate + adenine [RHEA:16609]
